AMP biosynthesis via salvage pathway in Buceros rhinoceros silvestris

Class: Purine metabolism. Proteins placed by automatic annotation (unreviewed entries).

Sub-pathway: AMP from adenosine
Step 1 of 1: adenosine kinase (EC 2.7.1.20). Genes: N320_11902 (A0A091HXG8)
  adenosine + ATP = AMP + ADP + H(+) [RHEA:20824]
